One carbon pool by folate in Kluyveromyces lactis
Subsystem of Kluyveromyces_lactis (Yeast-Species-GEMs, models), a genome-scale metabolic model of Kluyveromyces lactis. It holds 26 reactions and 20 genes.

1. 5-formethyltetrahydrofolate cyclo-ligase (r_0084), EC 6.3.3.2
   5-formyltetrahydrofolic acid + ATP → 5,10-methenyl-THF + ADP + phosphate  (cytoplasm)
   Genes: FAU1 [Q6CX89_KLULA]

2. methenyltetrahydrofolate cyclohydrolase (r_0725), EC 1.5.1.5, 3.5.4.9, 6.3.4.3
   5,10-methenyl-THF + H2O ⇌ 10-formyl-THF + H+  (cytoplasm)
   Genes: ADE3 [YGR204W]

3. formate-tetrahydrofolate ligase (r_0446), EC 1.5.1.5, 3.5.4.9, 6.3.4.3
   ATP + formate + THF ⇌ 10-formyl-THF + ADP + phosphate  (cytoplasm)
   Genes: ADE3 [YGR204W]

4. glycinamide ribotide transformylase (r_0499), EC 2.1.2.2
   10-formyl-THF + 5-phospho-ribosyl-glycineamide → 5'-phosphoribosyl-N-formylglycineamide + H+ + THF  (cytoplasm)
   Genes: ADE8 [Q6CY91_KLULA]

5. glycine hydroxymethyltransferase (r_0502), EC 2.1.2.1
   L-serine + THF ⇌ 5,10-methylenetetrahydrofolate + H2O + L-glycine  (cytoplasm)
   Genes: SHM2 [YLR058C]

6. 5,10-methylenetetrahydrofolate reductase (NADPH) (r_0080), EC 1.5.1.20
   5,10-methylenetetrahydrofolate + 2 H+ + NADPH → 5-methyltetrahydrofolate + NADP(+)  (cytoplasm)
   Genes: MET13 [Q6CKM1_KLULA] or MET12 [Q6CR34_KLULA]

7. methylenetetrahydrofolate dehydrogenase (NADP) (r_0732), EC 1.5.1.5, 3.5.4.9, 6.3.4.3
   5,10-methylenetetrahydrofolate + NADP(+) ⇌ 5,10-methenyl-THF + NADPH  (cytoplasm)
   Genes: ADE3 [YGR204W]

8. methylenetetrahydrofolate dehydrogenase (NAD) (r_0731), EC 1.5.1.15
   5,10-methylenetetrahydrofolate + NAD → 5,10-methenyl-THF + NADH  (cytoplasm)
   Genes: MTD1 [Q6CXI5_KLULA]

9. thymidylate synthase (r_1045), EC 2.1.1.45
   5,10-methylenetetrahydrofolate + dUMP → dihydrofolic acid + dTMP  (cytoplasm)
   Genes: CDC21 [Q6CXJ0_KLULA]

10. dihydrofolate reductase (r_0344), EC 1.5.1.3
   dihydrofolic acid + H+ + NADPH → NADP(+) + THF  (cytoplasm)
   Genes: DFR1 [Q6CRP4_KLULA]

11. phosphoribosylaminoimidazolecarboxamide formyltransferase (r_0912), EC 2.1.2.3, 3.5.4.10
   10-formyl-THF + AICAR ⇌ phosphoribosyl-formamido-carboxamide + THF  (cytoplasm)
   Genes: ADE16 [YLR028C] or ADE17 [Q6CJL6_KLULA]

12. inosine monophosphate cyclohydrolase (r_0570), EC 2.1.2.3, 3.5.4.10
   phosphoribosyl-formamido-carboxamide ⇌ H2O + IMP  (cytoplasm)
   Genes: ADE16 [YLR028C] or ADE17 [Q6CJL6_KLULA]

13. dihydrofolate reductase (r_0345), EC 1.5.1.3
   dihydrofolic acid + H+ + NADPH → NADP(+) + THF  (mitochondrion)
   Genes: DFR1 [Q6CRP4_KLULA]

14. methylenetetrahydrofolate dehydrogenase (NADP) (r_0733), EC 1.5.1.5, 3.5.4.9, 6.3.4.3
   5,10-methylenetetrahydrofolate + NADP(+) ⇌ 5,10-methenyl-THF + NADPH  (mitochondrion)
   Genes: MIS1 [Q6CNH8_KLULA]

15. methenyltetrahydrifikate cyclohydrolase (r_0724), EC 1.5.1.5, 3.5.4.9, 6.3.4.3
   5,10-methenyl-THF + H2O ⇌ 10-formyl-THF + H+  (mitochondrion)
   Genes: MIS1 [Q6CNH8_KLULA]

16. formate-tetrahydrofolate ligase (r_0447), EC 1.5.1.5, 3.5.4.9, 6.3.4.3
   ATP + formate + THF ⇌ 10-formyl-THF + ADP + phosphate  (mitochondrion)
   Genes: MIS1 [Q6CNH8_KLULA]

17. methionyl-tRNA formyltransferase (r_0728), EC 2.1.2.9
   10-formyl-THF + Met-tRNA(Met) → fMet-tRNA(fMet) + H+ + THF  (mitochondrion)
   Genes: FMT1 [Q6CNR1_KLULA]

18. glycine cleavage system (r_0501), EC 1.4.4.2, 1.8.1.4, 2.1.2.10
   L-glycine + NAD + THF → 5,10-methylenetetrahydrofolate + ammonium + CO2 + NADH  (mitochondrion)
   Genes: GCV3 [Q6CY31_KLULA] and GCV1 [Q6CW56_KLULA] and LPD1 [Q6CR80_KLULA] and GCV2 [Q6CR09_KLULA]

19. glycine hydroxymethyltransferase (r_0503), EC 2.1.2.1
   L-serine + THF ⇌ 5,10-methylenetetrahydrofolate + H2O + L-glycine  (mitochondrion)
   Genes: SHM1 [GLYM_KLULA]

20. glycine-cleavage complex (lipoamide) (r_0504), EC 1.4.4.2, 1.8.1.4, 2.1.2.10
   H+ + L-glycine + lipoamide → CO2 + S(8)-aminomethyldihydrolipoamide  (mitochondrion)
   Genes: GCV3 [Q6CY31_KLULA] and GCV1 [Q6CW56_KLULA] and LPD1 [Q6CR80_KLULA] and GCV2 [Q6CR09_KLULA]

21. glycine-cleavage system (lipoamide) (r_0509), EC 1.4.4.2, 1.8.1.4, 2.1.2.10
   S(8)-aminomethyldihydrolipoamide + THF → 5,10-methylenetetrahydrofolate + ammonium + dihydrolipoamide  (mitochondrion)
   Genes: GCV3 [Q6CY31_KLULA] and GCV1 [Q6CW56_KLULA] and LPD1 [Q6CR80_KLULA] and GCV2 [Q6CR09_KLULA]

22. glycine-cleavage complex (lipoamide) (r_0505), EC 1.2.4.2, 1.4.4.2, 1.8.1.4, 2.1.2.10, 2.3.1.61
   dihydrolipoamide + NAD → H+ + lipoamide + NADH  (mitochondrion)
   Genes: (GCV3 [Q6CY31_KLULA] and GCV1 [Q6CW56_KLULA] and LPD1 [Q6CR80_KLULA] and GCV2 [Q6CR09_KLULA]) or (KGD2 [Q6CQK0_KLULA] and LPD1 [Q6CR80_KLULA] and KGD1 [Q6CLA7_KLULA])

23. glycine-cleavage complex (lipoylprotein) (r_0506), EC 1.4.4.2, 1.8.1.4, 2.1.2.10
   H+ + L-glycine + lipoylprotein → CO2 + S(8)-aminomethyldihydrolipoylprotein  (mitochondrion)
   Genes: GCV3 [Q6CY31_KLULA] and GCV1 [Q6CW56_KLULA] and LPD1 [Q6CR80_KLULA] and GCV2 [Q6CR09_KLULA]

24. glycine-cleavage complex (lipoylprotein) (r_0507), EC 1.4.4.2, 1.8.1.4, 2.1.2.10
   S(8)-aminomethyldihydrolipoylprotein + THF → 5,10-methylenetetrahydrofolate + ammonium + dihydrolipoylprotein  (mitochondrion)
   Genes: GCV3 [Q6CY31_KLULA] and GCV1 [Q6CW56_KLULA] and LPD1 [Q6CR80_KLULA] and GCV2 [Q6CR09_KLULA]

25. glycine-cleavage complex (lipoylprotein) (r_0508), EC 1.4.4.2, 1.8.1.4, 2.1.2.10
   dihydrolipoylprotein + NAD → H+ + lipoylprotein + NADH  (mitochondrion)
   Genes: GCV3 [Q6CY31_KLULA] and GCV1 [Q6CW56_KLULA] and LPD1 [Q6CR80_KLULA] and GCV2 [Q6CR09_KLULA]

26. tetrahydrofolate aminomethyltransferase (r_1030), EC 1.4.4.2, 1.8.1.4, 2.1.2.10
   5,10-methenyl-THF + H2O → 5-formyltetrahydrofolic acid + H+  (mitochondrion)
   Genes: GCV3 [Q6CY31_KLULA] and GCV1 [Q6CW56_KLULA] and LPD1 [Q6CR80_KLULA] and GCV2 [Q6CR09_KLULA]

Genes: MET13, MET12, FAU1, DFR1, ADE3, MIS1, ADE8, GCV3, GCV1, LPD1, GCV2, SHM2, SHM1, KGD2, KGD1, ADE16, ADE17, FMT1, MTD1, CDC21